Organism: Aeromonas cavernicola. Proteins placed by automatic annotation (unreviewed entries).

Sub-pathway: D-ribose 5-phosphate from D-ribulose 5-phosphate (non-oxidative stage)
Step 1 of 1: ribose-5-phosphate isomerase (EC 5.3.1.6). Genes: rpiA (CUC53_06890, A0A2H9U693)
  aldehydo-D-ribose 5-phosphate = D-ribulose 5-phosphate [RHEA:14657]

Sub-pathway: D-glyceraldehyde 3-phosphate and beta-D-fructose 6-phosphate from D-ribose 5-phosphate and D-xylulose 5-phosphate (non-oxidative stage)
Step 2 of 3: transaldolase (EC 2.2.1.2). Genes: tal (CUC53_12230, A0A2H9U3B1)
  D-sedoheptulose 7-phosphate + D-glyceraldehyde 3-phosphate = D-erythrose 4-phosphate + beta-D-fructose 6-phosphate [RHEA:17053]

Pathway: pentose phosphate pathway (carbohydrate degradation) in Aeromonas cavernicola.
